EMBL GEMs Thermus amyloliquefaciens YIM 77409: Glycolysis / Gluconeogenesis
Organism: Thermus amyloliquefaciens YIM 77409
18 reactions and 30 genes.
The model file names no subsystems; reactions are grouped by the subsystem or pathway that their identifiers have in BiGG, VMH, KEGG or MetaCyc, so a group may be only a fragment of its pathway.

reaction | equation | compartment | EC | gene rule | PMID
ALCD2y: Alcohol dehydrogenase (ethanol, NADP) | Ethanol + NADP+ <-> Acetaldehyde + H+ + NADPH | cytosol | 1.1.1.1, 1.1.1.184, 1.1.1.2 | WP_038058368.1 | -
ENO: Enolase | D-Glycerate 2-phosphate <-> H2O + Phosphoenolpyruvate | cytosol | 4.2.1.11 | WP_038058699.1 | -
PYK: Pyruvate kinase | ADP + H+ + Phosphoenolpyruvate -> ATP + Pyruvate | cytosol | 2.7.1.40 | WP_038055035.1 | -
PDH: Pyruvate dehydrogenase | CoA + NAD+ + Pyruvate -> Acetyl-CoA + CO2 + NADH | cytosol | 2.3.1.12 | (WP_038055241.1 and WP_038055244.1 and WP_038055396.1) or (WP_038055241.1 and WP_038055244.1 and WP_038055452.1) or (WP_038055396.1 and WP_038055398.1 and WP_038056927.1 and WP_038056930.1) | -
POR_syn: Pyruvate-ferredoxin oxidoreductase | CoA + Pyruvate + 2 Oxidized ferredoxin -> Acetyl-CoA + CO2 + H+ + 2 Reduced ferredoxin | cytosol | 1.2.7.1, 1.2.7.11 | WP_038056851.1 | -
PPS: Phosphoenolpyruvate synthase | ATP + H2O + Pyruvate -> AMP + 2 H+ + Phosphoenolpyruvate + Phosphate | cytosol | 2.7.9.2 | WP_038058230.1 | -
FBA: Fructose-bisphosphate aldolase | D-Fructose 1,6-bisphosphate <-> Dihydroxyacetone phosphate + Glyceraldehyde 3-phosphate | cytosol | 4.1.2.13 | WP_038057869.1 | -
TPI: Triose-phosphate isomerase | Dihydroxyacetone phosphate <-> Glyceraldehyde 3-phosphate | cytosol | 5.3.1.1 | WP_038056938.1 or WP_038056939.1 | -
GAPD: Glyceraldehyde-3-phosphate dehydrogenase | Glyceraldehyde 3-phosphate + NAD+ + Phosphate <-> 3-Phospho-D-glyceroyl phosphate + H+ + NADH | cytosol | 1.2.1.59 | WP_038056942.1 | -
PGK: Phosphoglycerate kinase | 3-Phospho-D-glycerate + ATP <-> 3-Phospho-D-glyceroyl phosphate + ADP | cytosol | 2.7.2.3 | WP_038056939.1 | -
FBP: Fructose-bisphosphatase | D-Fructose 1,6-bisphosphate + H2O -> D-Fructose 6-phosphate + Phosphate | cytosol | 3.1.3.11 | WP_038059040.1 or WP_081914572.1 | -
PGI: Glucose-6-phosphate isomerase | D-Glucose 6-phosphate <-> D-Fructose 6-phosphate | cytosol | 5.3.1.9 | WP_038055214.1 | -
HEX1: Hexokinase (D-glucose:ATP) | ATP + D-Glucose -> ADP + D-Glucose 6-phosphate + H+ | cytosol | 2.7.1.2 | WP_038057189.1 or WP_038058538.1 | -
PEPCK_re: PEPCK re | GTP + Oxaloacetate -> CO2 + GDP + Phosphoenolpyruvate | cytosol | 4.1.1.32 | WP_038055216.1 | -
PGM: Phosphoglycerate mutase | D-Glycerate 2-phosphate <-> 3-Phospho-D-glycerate | cytosol | 5.4.2.12 | WP_038055277.1 or WP_038057883.1 or WP_038057932.1 or WP_038058418.1 | -
GLCP: Glycogen phosphorylase | Glycogen + Phosphate -> D-Glucose 1-phosphate | cytosol | - | WP_038058980.1 | -
GLGC: Glucose-1-phosphate adenylyltransferase | ATP + D-Glucose 1-phosphate + H+ -> ADPglucose + Diphosphate | cytosol | 2.7.7.27 | WP_038055744.1 | -
GLCS1: Glycogen synthase (ADPGlc) | ADPglucose -> ADP + Glycogen + H+ | cytosol | 2.4.1.21 | WP_038055748.1 or WP_038058845.1 | -